beta-Lactam resistance - Avibacterium paragallinarum
KEGG pathway apag01501
Organism: Avibacterium paragallinarum (Prokaryotes > Bacteria > other Gammaproteobacteria > Avibacterium)
Derived from the reference map by orthology, which does not show that the pathway is active here.
Class: Human Diseases > Drug resistance: antimicrobial

The beta-lactam antibiotics are the most widely used group of antibiotics, which exert their effect by interfering with the structural crosslinking of peptidoglycans in bacterial cell walls. Over the past decades, a rapid increase in the number of beta-lactam-resistant clinical isolates is observed. Bacterial resistance to beta-lactam antibiotics can be achieved by any of the following strategies: producing inactivating enzymes called beta-lactamases, altering the beta-lactam targets of penicillin-binding proteins (PBPs), reducing transport of beta-lactams into the periplasmic space via changes in porins, and using the mechanisms for exclusion of beta-lactams by way of efflux pumps. Resistance may result from intrinsic properties of organisms, through gene mutations, and through plasmid- and transposon-specified genes.

Interactions and regulation (reference wiring, genes placed by orthology):
- Key: -> activation, -| inhibition, => induced expression, =| repressed expression, --- binding, -+- dissociation, ..> indirect effect, -/- lost interaction, ... state change.
- EIA51_08605 [ompF] -> beta-Lactam antibiotics
- beta-Lactam antibiotics -| EIA51_02540 [mrcA]; mrdA; the complex of EIA51_09670 [acrB] + EIA51_09675 [acrA]
- beta-Lactam antibiotics -> EIA51_09115 [ampG] (indirect effect)
- EIA51_09115 [ampG] -> EIA51_09435 [nagZ] (indirect effect)

Genes:
- EIA51_08605: porin [K09476]
- EIA51_09115: MFS transporter [K08218]
- EIA51_09435: beta-N-acetylhexosaminidase [K01207; EC 3.2.1.52]
- EIA51_09675: efflux RND transporter periplasmic adaptor subunit [K03585]
- EIA51_09670: efflux RND transporter permease subunit [K18138]
- EIA51_02540: penicillin-binding protein 1A [K05366; EC 2.4.99.28, 3.4.16.4]
- mrdA (EIA51_03275): penicillin-binding protein 2 [K05515; EC 3.4.16.4]
